# Ascorbate and aldarate metabolism - Malaciobacter molluscorum
KEGG pathway amol00053
Organism: Malaciobacter molluscorum (Prokaryotes > Bacteria > Campylobacterota > Malaciobacter)
Genes are placed on KEGG's reference pathway by orthology. The organism may not use every step.
Class: Metabolism > Carbohydrate metabolism

## UDP-GlcA/GalA biosynthesis, UDP-Glc => UDP-GlcA => UDP-GalA (module M00999, complete in this genome)
1) UDP-glucose => UDP-glucuronate. UDP-glucose + H2O + 2 NAD+ <=> UDP-glucuronate + 2 NADH + 2 H+ (R00286, EC 1.1.1.22). Catalysed by UDPglucose 6-dehydrogenase: AMOL_0778.
2) UDP-glucuronate <=> UDP-D-galacturonate (R01385, EC 5.1.3.6). Catalysed by UDP-glucuronate 4-epimerase: AMOL_0779.

## Modules complete in this genome
* UDP-GlcA/GalA biosynthesis, UDP-Glc => UDP-GlcA => UDP-GalA (M00999)
